One subsystem of EMBL GEMs Porphyromonas cangingivalis JCM 15983, a genome-scale metabolic model of Porphyromonas cangingivalis JCM 15983: 9 reactions and 6 genes.
The model file names no subsystems; reactions are grouped by the subsystem or pathway that their identifiers have in BiGG, VMH, KEGG or MetaCyc, so a group may be only a fragment of its pathway.

- NADP+ + Beta D glucose 6 phosphate => 6-phospho-D-glucono-1,5-lactone + H+ + NADPH in the cytosol. Beta-D-Glucose-6-phosphate NADP+ 1-oxoreductase (EC 1.1.1.49), encoded by WP_025838743.1.
- D-Glucose 6-phosphate + NADP+ <=> 6-phospho-D-glucono-1,5-lactone + H+ + NADPH in the cytosol. Glucose 6-phosphate dehydrogenase (EC 1.1.1.49), encoded by WP_025838743.1.
- 6-phospho-D-glucono-1,5-lactone + H2O => 6-Phospho-D-gluconate + H+ in the cytosol. 6-phosphogluconolactonase (EC 3.1.1.31), encoded by WP_081775613.1.
- 6-Phospho-D-gluconate + NADP+ => CO2 + NADPH + D-Ribulose 5-phosphate in the cytosol. Phosphogluconate dehydrogenase (EC 1.1.1.44), encoded by WP_036853814.1.
- D-Ribulose 5-phosphate <=> D-Xylulose 5-phosphate in the cytosol. Ribulose 5-phosphate 3-epimerase (EC 5.1.3.1), encoded by WP_036847980.1.
- Alpha-D-Ribose 5-phosphate + D-Xylulose 5-phosphate <=> Glyceraldehyde 3-phosphate + Sedoheptulose 7-phosphate in the cytosol. Transketolase (EC 2.2.1.1), no gene assigned.
- Glyceraldehyde 3-phosphate + Sedoheptulose 7-phosphate <=> D-Erythrose 4-phosphate + D-Fructose 6-phosphate in the cytosol. Transaldolase (EC 2.2.1.2), encoded by WP_025839530.1.
- D-Erythrose 4-phosphate + D-Xylulose 5-phosphate <=> D-Fructose 6-phosphate + Glyceraldehyde 3-phosphate in the cytosol. Transketolase (EC 2.2.1.1), no gene assigned.
- Alpha-D-Ribose 5-phosphate <=> D-Ribulose 5-phosphate in the cytosol. Ribose-5-phosphate isomerase (EC 5.3.1.6), encoded by WP_025837177.1.

Genes: WP_025838743.1, WP_036853814.1, WP_081775613.1, WP_036847980.1, WP_025837177.1, WP_025839530.1

Subsystem: Pentose phosphate pathway